Cobalamin transport and metabolism - Bacillus caldolyticus
KEGG pathway bcal04980
Organism: Bacillus caldolyticus (Prokaryotes > Bacteria > Bacilli > Geobacillus)
Projected from a reference pathway through KEGG orthologs, so not all of it need apply to this organism.
Class: Organismal Systems > Digestive system

[Interactions and regulation (reference wiring, genes placed by orthology)]
CWI35_17130 [MMAB] activates Cob(II)alamin by binding.
Cobamide coenzyme activates CWI35_16565 [MUT]/CWI35_16570 [MUT].
Cobamide coenzyme binds CWI35_16575 [MMAA].
CWI35_16575 [MMAA] binds CWI35_16565 [MUT]/CWI35_16570 [MUT].

[Genes]
CWI35_17130: ATP:cob(I)alamin adenosyltransferase [K00798; EC 2.5.1.17]
CWI35_16575: methylmalonyl Co-A mutase-associated GTPase MeaB [K07588; EC 3.6.5.-]
CWI35_16565: methylmalonyl-CoA mutase [K01847; EC 5.4.99.2]
CWI35_16570: methylmalonyl-CoA mutase [K01847; EC 5.4.99.2]
metH (CWI35_06570): methionine synthase [K00548; EC 2.1.1.13]
